Organism: Cristinia sonorae. Proteins placed by automatic annotation (unreviewed entries).

Sub-pathway: UDP-alpha-D-xylose from UDP-alpha-D-glucuronate
Step 1 of 1: UDP-glucuronate decarboxylase (EC 4.1.1.35). Genes: BXZ70DRAFT_904658 (A0A8K0XTD4)
  UDP-alpha-D-glucuronate + H(+) = UDP-alpha-D-xylose + CO2 [RHEA:23916]

Pathway: UDP-alpha-D-xylose biosynthesis (nucleotide-sugar biosynthesis) in Cristinia sonorae.
